Organism: Neurospora crassa OR74A. Proteins placed by automatic annotation (unreviewed entries).

Sub-pathway: coproporphyrinogen-III from 5-aminolevulinate
Step 1 of 4: porphobilinogen synthase (EC 4.2.1.24). Genes: NCU01013 (Q7S819)
  2 5-aminolevulinate = porphobilinogen + 2 H2O + H(+) [RHEA:24064]
Step 4 of 4: uroporphyrinogen decarboxylase (EC 4.1.1.37). Genes: NCU02771 (Q7SE23)
  uroporphyrinogen III + 4 H(+) = coproporphyrinogen III + 4 CO2 [RHEA:19865]
  uroporphyrinogen I + 4 H(+) = coproporphyrinogen I + 4 CO2 [RHEA:31239]

Sub-pathway: protoporphyrin-IX from protoporphyrinogen-IX
Step 1 of 1: protoporphyrinogen oxidase (EC 1.3.3.4). Genes: NCU16396 (V5IQT0)
  protoporphyrinogen IX + 3 O2 = protoporphyrin IX + 3 H2O2 [RHEA:25576]

Not placed at a step:
Other members. Genes: NCU01546 (F5H9D4), NCU02395 (Q7S4P0)

Pathway: protoporphyrin-IX biosynthesis (porphyrin-containing compound metabolism) in Neurospora crassa OR74A.
